Alanine, aspartate and glutamate metabolism - Eremothecium gossypii
KEGG pathway ago00250
Organism: Eremothecium gossypii (Eukaryotes > Fungi > Ascomycetes > Saccharomycetes)
Projected from a reference pathway through KEGG orthologs, so not all of it need apply to this organism.
Class: Metabolism > Amino acid metabolism

## GABA (gamma-Aminobutyrate) shunt (module M00027, partly present)
1. L-Glutamate => 4-Aminobutanoate. Reaction R00261. No gene is listed for this step.
2. 4-Aminobutanoate <=> Succinate semialdehyde. 4-Aminobutanoate + 2-Oxoglutarate <=> Succinate semialdehyde + L-Glutamate (R01648, EC 2.6.1.19). Catalysed by 4-aminobutyrate aminotransferase / (S)-3-amino-2-methylpropionate transaminase: AGOS_AGL050C.
3. Succinate semialdehyde => Succinate. Succinate semialdehyde + NAD+ + H2O <=> Succinate + NADH + H+ (R00713, EC 1.2.1.16). Catalysed by succinate-semialdehyde dehydrogenase / glutarate-semialdehyde dehydrogenase: AGOS_AER007W. Alternatively: Succinate semialdehyde + NADP+ + H2O <=> Succinate + NADPH + H+ (R00714, EC 1.2.1.16, 1.2.1.79). Catalysed by succinate-semialdehyde dehydrogenase / glutarate-semialdehyde dehydrogenase: AGOS_AER007W.

## Further reactions
- L-Glutamate <=> Ammonia + 2-Oxoglutarate. L-Glutamate + NAD+ + H2O <=> 2-Oxoglutarate + Ammonia + NADH + H+ (R00243, EC 1.4.1.2). Catalysed by glutamate dehydrogenase: AGOS_AGL040C.
- L-Glutamine + 2-Oxoglutarate => L-Glutamate. 2 L-Glutamate + NAD+ <=> L-Glutamine + 2-Oxoglutarate + NADH + H+ (R00093, EC 1.4.1.14). Catalysed by glutamate synthase (NADH): AGOS_ADR290W.
- L-Glutamate => L-Glutamine. ATP + L-Glutamate + Ammonia <=> ADP + Orthophosphate + L-Glutamine (R00253, EC 6.3.1.2). Catalysed by glutamine synthetase: AGOS_ACR182C.
- L-Glutamine => Ammonia + L-Glutamate. L-Glutamine + H2O <=> L-Glutamate + Ammonia (R00256, EC 6.3.5.5). Catalysed by carbamoyl-phosphate synthase large subunit: AGOS_ABR157W; carbamoyl-phosphate synthase small subunit: AGOS_AFR534W; carbamoyl-phosphate synthase / aspartate carbamoyltransferase: AGOS_ACR263C.
- L-Glutamine => Carbamoyl phosphate. 2 ATP + L-Glutamine + HCO3- + H2O <=> 2 ADP + Orthophosphate + L-Glutamate + Carbamoyl phosphate (R00575, EC 6.3.5.5). Catalysed by carbamoyl-phosphate synthase large subunit: AGOS_ABR157W; carbamoyl-phosphate synthase small subunit: AGOS_AFR534W; carbamoyl-phosphate synthase / aspartate carbamoyltransferase: AGOS_ACR263C.
- 2-Oxoglutaramate => 2-Oxoglutarate. 2-Oxoglutaramate + H2O <=> 2-Oxoglutarate + Ammonia (R00269, EC 3.5.1.3). Catalysed by omega-amidase: AGOS_ACL190W.
- L-Glutamine => D-Glucosamine 6-phosphate. L-Glutamine + D-Fructose 6-phosphate <=> L-Glutamate + D-Glucosamine 6-phosphate (R00768, EC 2.6.1.16). Catalysed by glutamine---fructose-6-phosphate transaminase (isomerizing): AGOS_ABL036C.
- L-Glutamine => 5-Phosphoribosylamine. 5-Phosphoribosylamine + Diphosphate + L-Glutamate <=> L-Glutamine + 5-Phospho-alpha-D-ribose 1-diphosphate + H2O (R01072, EC 2.4.2.14). Catalysed by amidophosphoribosyltransferase: AGOS_AGL334W.
- (S)-1-Pyrroline-5-carboxylate <=> L-Glutamate. (S)-1-Pyrroline-5-carboxylate + NAD+ + 2 H2O <=> L-Glutamate + NADH + H+ (R00707, EC 1.2.1.88). Catalysed by 1-pyrroline-5-carboxylate dehydrogenase: AGOS_AAL071C.
- (S)-1-Pyrroline-5-carboxylate <=> L-Glutamate. (S)-1-Pyrroline-5-carboxylate + NADP+ + 2 H2O <=> L-Glutamate + NADPH + H+ (R00708, EC 1.2.1.88). Catalysed by 1-pyrroline-5-carboxylate dehydrogenase: AGOS_AAL071C.
- L-Alanine <=> Pyruvate. L-Alanine + 2-Oxoglutarate <=> Pyruvate + L-Glutamate (R00258, EC 2.6.1.2). Catalysed by alanine transaminase: AGOS_AGR085W.
- 2-Oxosuccinamate => Oxaloacetate. 2-Oxosuccinamate + H2O <=> Oxaloacetate + Ammonia (R00348, EC 3.5.1.3). Catalysed by omega-amidase: AGOS_ACL190W.
- L-Aspartate <=> Oxaloacetate. L-Aspartate + 2-Oxoglutarate <=> Oxaloacetate + L-Glutamate (R00355, EC 2.6.1.1). Catalysed by aspartate aminotransferase, cytoplasmic: AGOS_AFR211C; aspartate aminotransferase, mitochondrial: AGOS_ABL038W.
- L-Asparagine => L-Aspartate. L-Asparagine + H2O <=> L-Aspartate + Ammonia (R00485, EC 3.5.1.1). Catalysed by L-asparaginase: AGOS_AGR357W.
- L-Aspartate <=> L-Asparagine. ATP + L-Aspartate + L-Glutamine + H2O <=> AMP + Diphosphate + L-Asparagine + L-Glutamate (R00578, EC 6.3.5.4). Catalysed by asparagine synthase (glutamine-hydrolysing): AGOS_AFR303W.
- L-Aspartate => N6-(1,2-Dicarboxyethyl)-AMP. GTP + IMP + L-Aspartate <=> GDP + Orthophosphate + N6-(1,2-Dicarboxyethyl)-AMP (R01135, EC 6.3.4.4). Catalysed by adenylosuccinate synthase: AGOS_ABL186W.
- N6-(1,2-Dicarboxyethyl)-AMP => Fumarate. N6-(1,2-Dicarboxyethyl)-AMP <=> Fumarate + AMP (R01083, EC 4.3.2.2). Catalysed by adenylosuccinate lyase: AGOS_ABL006C.
- L-Aspartate => N-Carbamoyl-L-aspartate. Carbamoyl phosphate + L-Aspartate <=> Orthophosphate + N-Carbamoyl-L-aspartate (R01397, EC 2.1.3.2). Catalysed by carbamoyl-phosphate synthase / aspartate carbamoyltransferase: AGOS_ACR263C.
- L-Aspartate => N-(L-Arginino)succinate. ATP + L-Citrulline + L-Aspartate <=> AMP + Diphosphate + N-(L-Arginino)succinate (R01954, EC 6.3.4.5). Catalysed by argininosuccinate synthase: AGOS_AER230C.
- N-(L-Arginino)succinate => Fumarate. N-(L-Arginino)succinate <=> Fumarate + L-Arginine (R01086, EC 4.3.2.1). Catalysed by argininosuccinate lyase: AGOS_AEL019W.

## Compounds on the reference map, across all species
Ammonia; Pyruvate; L-Glutamate; 2-Oxoglutarate; Oxaloacetate; L-Alanine; Succinate; L-Aspartate; L-Glutamine; Fumarate; L-Asparagine; Citrate; Carbamoyl phosphate; Succinate semialdehyde; 4-Aminobutanoate; D-Glucosamine 6-phosphate; D-Aspartate; N-Carbamoyl-L-aspartate; 2-Oxoglutaramate; N-Acetyl-L-aspartate; 2-Oxosuccinamate; 5-Phosphoribosylamine; N-(L-Arginino)succinate; N6-(1,2-Dicarboxyethyl)-AMP; (S)-1-Pyrroline-5-carboxylate; N-Acetylaspartylglutamate; beta-Citryl-L-glutamate; N-Acetylaspartylglutamylglutamate

## Related pathways
- Glycolysis / Gluconeogenesis; Citrate cycle (TCA cycle); Arginine biosynthesis; Purine metabolism; Pyrimidine metabolism; Glycine, serine and threonine metabolism; Monobactam biosynthesis; Lysine biosynthesis; Arginine and proline metabolism; Histidine metabolism; beta-Alanine metabolism; Cyanoamino acid metabolism; Glutathione metabolism; Amino sugar and nucleotide sugar metabolism; Pyruvate metabolism; Glyoxylate and dicarboxylate metabolism; Butanoate metabolism; C5-Branched dibasic acid metabolism; Nicotinate and nicotinamide metabolism; Pantothenate and CoA biosynthesis; Porphyrin metabolism; Nitrogen metabolism
